Beta-alanine metabolism in Eggerthella lenta A2
Subsystem of AGORA2 Eggerthella lenta A2, a genome-scale metabolic model of Eggerthella lenta A2, version 2.01. It holds 6 reactions and 10 genes.

1. Aminobutyraldehyde Dehydrogenase, EC 1.2.1.-, 1.2.1.19, 1.2.1.3
   4-Aminobutanal + H2O + NAD+ -> 4-Aminobutanoate + 2 H+ + NADH  (cytosol)
   Genes: (Eggerthella_lenta_A2.CDS.2660 or Eggerthella_lenta_A2.CDS.2660_CDS) or (Eggerthella_lenta_A2.CDS.2001 or Eggerthella_lenta_A2.CDS.2001_CDS)

2. 4-Aminobutyraldehyde:nad[c]+ oxidoreductase, EC 1.2.1.3
   4-Aminobutanal + H2O + NADP+ <-> 4-Aminobutanoate + 2 H+ + NADPH  (cytosol)
   Genes: Eggerthella_lenta_A2.CDS.2660 or Eggerthella_lenta_A2.CDS.2660_CDS

3. Aspartate 1-Decarboxylase, EC 4.1.1.11, 4.1.1.15
   L-aspartate + H+ -> beta-alanine + CO2  (cytosol)
   Genes: Eggerthella_lenta_A2.CDS.225_CDS or Eggerthella_lenta_A2.CDS.225

4. N-Acetyl-beta-alanine amidohydrolase
   H2O + N-Acetyl-beta-alanine <-> Acetate + beta-alanine  (cytosol)
   Genes: Eggerthella_lenta_A2.CDS.2233 or Eggerthella_lenta_A2.CDS.2233_CDS

5. beta-Alanyl-CoA cmmonia-lyase
   beta-Alanyl-CoA <-> H+ + Ammonium + acryloyl-CoA(4-)  (cytosol)
   Genes: Eggerthella_lenta_A2.CDS.2511 or Eggerthella_lenta_A2.CDS.2511_CDS

6. Beta-Aminopropion Aldehyde:NAD+ Oxidoreductase
   beta-Aminopropion aldehyde + H2O + NAD+ -> beta-alanine + 2 H+ + NADH  (cytosol)
   Genes: Eggerthella_lenta_A2.CDS.2660 or Eggerthella_lenta_A2.CDS.2660_CDS